KBase model GCF_000219045.1: Valine, leucine and isoleucine biosynthesis
Organism: Francisella salina
8 reactions and 6 genes.
The model file names no subsystems; reactions are grouped by the subsystem or pathway that their identifiers have in BiGG, VMH, KEGG or MetaCyc, so a group may be only a fragment of its pathway.

1. acetyl-CoA:3-methyl-2-oxobutanoate C-acetyltransferase (thioester-hydrolysing, carboxymethyl-forming) (rxn00902_c0), EC 2.3.3.13, 4.1.3.12
   H2O + Acetyl-CoA + 3-Methyl-2-oxobutanoate -> CoA + H+ + 2-Isopropylmalate  (cytosol)
   Genes: F7308_RS00235

2. 2-Isopropylmalate hydro-lyase (rxn02789_c0), EC 4.2.1.33
   2-Isopropylmalate <-> H2O + 2-Isopropylmaleate  (cytosol)
   Genes: F7308_RS00225 or F7308_RS00230 or (F7308_RS00230 and F7308_RS00225)

3. 3-Isopropylmalate hydro-lyase (rxn02811_c0), EC 4.2.1.33
   3-Isopropylmalate <-> H2O + 2-Isopropylmaleate  (cytosol)
   Genes: F7308_RS00225 or F7308_RS00230 or (F7308_RS00230 and F7308_RS00225)

4. (S)-2-Aceto-2-hydroxybutanoate:NADP+ oxidoreductase (isomerizing) (rxn03436_c0), EC 1.1.1.86, 5.4.99.3
   2-Aceto-2-hydroxybutanoate <-> (R)-3-Hydroxy-3-methyl-2-oxopentanoate  (cytosol)
   Genes: F7308_RS09240

5. (R)-2,3-Dihydroxy-3-methylpentanoate:NADP+ oxidoreductase (isomerizing) (rxn03435_c0), EC 1.1.1.86
   NADP + 2,3-Dihydroxy-3-methylvalerate <-> NADPH + H+ + (R)-3-Hydroxy-3-methyl-2-oxopentanoate  (cytosol)
   Genes: F7308_RS09240

6. 3-Isopropylmalate:NAD+ oxidoreductase (rxn03062_c0), EC 1.1.1.85
   NAD + 3-Isopropylmalate <-> NADH + H+ + 2-isopropyl-3-oxosuccinate  (cytosol)
   Genes: F7308_RS00220

7. (R)-2,3-Dihydroxy-3-methylpentanoate hydro-lyase (rxn03437_c0), EC 4.2.1.9
   2,3-Dihydroxy-3-methylvalerate -> H2O + 3MOP  (cytosol)
   Genes: F7308_RS07850

8. (R)-2,3-Dihydroxy-3-methylbutanoate:NADP+ oxidoreductase (isomerizing) (rxn03068_c0), EC 1.1.1.86
   NADP + 2,3-Dihydroxy-isovalerate <-> NADPH + H+ + 2-Oxo-3-hydroxyisovalerate  (cytosol)
   Genes: F7308_RS09240